Pathway: Various types of N-glycan biosynthesis - Mya arenaria (softshell)
KEGG pathway maea00513
Organism: Mya arenaria (softshell) (Eukaryotes > Animals > other Protostomes > Mollusks)
Genes are placed on KEGG's reference pathway by orthology. The organism may not use every step.
Only part of this genome's gene assignments is listed here.
Class: Metabolism > Glycan biosynthesis and metabolism

Reactions:
  (Glc)3 (GlcNAc)2 (Man)9 (PP-Dol)1 + Protein asparagine => Dolichyl diphosphate + (Glc)3 (GlcNAc)2 (Man)9 (Asn)1. Protein asparagine + G00008 <=> Dolichyl diphosphate + G00009 (R05976, EC 2.4.99.18). Catalysed by dolichyl-diphosphooligosaccharide---protein glycosyltransferase: 128233842; dolichyl-diphosphooligosaccharide---protein glycosyltransferase subunit 2 (ribophorin II): 128205867; dolichyl-diphosphooligosaccharide---protein glycosyltransferase subunit DAD1/OST2: 128243072; dolichyl-diphosphooligosaccharide---protein glycosyltransferase subunit DDOST/WBP1: 128246568; dolichyl-diphosphooligosaccharide---protein glycosyltransferase subunit MAGT1/TUSC3: 128228217; oligosaccharyltransferase complex subunit OSTC: 128223036; dolichyl-diphosphooligosaccharide--protein glycosyltransferase subunit KCP2: 128229237.
  (GlcNAc)2 (Man)9 (Asn)1 => (GlcNAc)2 (Man)8 (Asn)1. H2O + G00011 <=> D-Mannose + G10694 (R06722, EC 3.2.1.209). Catalysed by endoplasmic reticulum Man9GlcNAc2 1,2-alpha-mannosidase: 128224092.
  (GlcNAc)2 (Man)8 (Asn)1 => (GlcNAc)2 (Man)5 (Asn)1. G10694 + 3 H2O <=> G00012 + 3 D-Mannose (R12479, EC 3.2.1.113). Catalysed by mannosyl-oligosaccharide alpha-1,2-mannosidase: 128237490.
  (GlcNAc)2 (Man)5 (Asn)1 => (GlcNAc)3 (Man)5 (Asn)1. UDP-N-acetyl-D-glucosamine + G00012 <=> UDP + G00013 (R05983, EC 2.4.1.101). Catalysed by alpha-1,3-mannosyl-glycoprotein beta-1,2-N-acetylglucosaminyltransferase: 128221896.
  (GlcNAc)3 (Man)5 (Asn)1 => (GlcNAc)3 (Man)3 (Asn)1. G00013 + 2 H2O <=> G00014 + 2 alpha-D-Mannose (R05984, EC 3.2.1.114). Catalysed by alpha-mannosidase II: 128207836, 128213111, 128228614.
  (GlcNAc)3 (Man)3 (Asn)1 => (GlcNAc)4 (Man)3 (Asn)1. UDP-N-acetyl-D-glucosamine + G00014 <=> UDP + G00015 (R05985, EC 2.4.1.143). Catalysed by alpha-1,6-mannosyl-glycoprotein beta-1,2-N-acetylglucosaminyltransferase: 128211154.
  (GlcNAc)4 (Man)3 (Asn)1 => Core fucose. GDP-L-fucose + G00015 <=> GDP + Core fucose (R05988, EC 2.4.1.68). Catalysed by glycoprotein 6-alpha-L-fucosyltransferase: 128212787, 128243198.
  Core fucose => (Gal)2 (GlcNAc)4 (LFuc)1 (Man)3 (Asn)1. 2 UDP-D-galactose + Core fucose <=> 2 UDP + G00017 (R05989, EC 2.4.1.38). Catalysed by beta-1,4-galactosyltransferase 2: 128204241, 128236410.
  (GlcNAc)4 (Man)3 (Xyl)1 (Asn)1 => (GlcNAc)4 (LFuc)1 (Man)3 (Xyl)1 (Asn)1. GDP-L-fucose + G00179 <=> GDP + G13056 (R09318, EC 2.4.1.214). Catalysed by glycoprotein 3-alpha-L-fucosyltransferase: 128210449, 128212328, 128219567, 128220802, 128230796.
  (GlcNAc)3 (Man)3 (Asn)1 => (GlcNAc)3 (LFuc)1 (Man)3 (Asn)1. GDP-L-fucose + G00014 <=> GDP + G10770 (R09319, EC 2.4.1.68). Catalysed by glycoprotein 6-alpha-L-fucosyltransferase: 128212787, 128243198.
  (Gal)1 (GlcNAc)3 (LFuc)1 (Man)3 (Asn)1 => (Gal)1 (GlcNAc)2 (LFuc)1 (Man)3 (Asn)1. G13057 + H2O <=> N-Acetyl-D-glucosamine + G13058 (R09323, EC 3.2.1.52). Catalysed by hexosaminidase: 128203749.
  (Gal)1 (GlcNAc)2 (LFuc)1 (Man)3 (Asn)1 => (Gal)1 (GlcNAc)2 (LFuc)2 (Man)3 (Asn)1. GDP-L-fucose + G13058 <=> GDP + G13059 (R09324, EC 2.4.1.-). Catalysed by alpha-1,3-fucosyltransferase: 128203027.
  (GlcNAc)3 (LFuc)1 (Man)3 (Asn)1 => (GlcNAc)3 (LFuc)2 (Man)3. GDP-L-fucose + G10770 <=> GDP + G05477 (R11318, EC 2.4.1.214). Catalysed by glycoprotein 3-alpha-L-fucosyltransferase: 128210449, 128212328, 128219567, 128220802, 128230796.
  UDP-N-acetyl-D-glucosamine + N-Acetyl-D-glucosaminyldiphosphodolichol <=> UDP + N,N'-Chitobiosyldiphosphodolichol (R05970, EC 2.4.1.141). Catalysed by beta-1,4-N-acetylglucosaminyltransferase: 128242575; beta-1,4-N-acetylglucosaminyltransferase: 128214344.
  GDP-D-mannose + N,N'-Chitobiosyldiphosphodolichol <=> GDP + G00003 (R05972, EC 2.4.1.142). Catalysed by beta-1,4-mannosyltransferase: 128209109.
  GDP-D-mannose + G00003 <=> GDP + G00004 (R05973, EC 2.4.1.132). Catalysed by alpha-1,3/alpha-1,6-mannosyltransferase: 128213266.
  UDP-N-acetyl-D-glucosamine + G00015 <=> UDP + G00020 (R05987, EC 2.4.1.145). Catalysed by alpha-1,3-mannosylglycoprotein beta-1,4-N-acetylglucosaminyltransferase A/B: 128227606.
  G00005 + GDP-D-mannose <=> G10526 + GDP (R06127, EC 2.4.1.131). Catalysed by alpha-1,2-mannosyltransferase: 128228826.
  G10526 + GDP-D-mannose <=> G00006 + GDP (R06128, EC 2.4.1.131). Catalysed by alpha-1,2-mannosyltransferase: 128228826.
  GDP-D-mannose + G00004 <=> GDP + G00005 (R06238, EC 2.4.1.257). Catalysed by alpha-1,3/alpha-1,6-mannosyltransferase: 128213266.
  Dolichyl phosphate D-mannose + G10596 <=> Dolichyl phosphate + G10597 (R06260, EC 2.4.1.260). Catalysed by alpha-1,6-mannosyltransferase: 128217956.
  Dolichyl phosphate D-mannose + G10597 <=> Dolichyl phosphate + G00007 (R06261, EC 2.4.1.261). Catalysed by alpha-1,2-mannosyltransferase: 128220771.

Interactions and regulation (reference wiring, genes placed by orthology):
  128224092 [MAN1B] is linked to 128237490 [MAN1A_C] (relation type not given).
  128237490 [MAN1A_C] is linked to 128221896 [MGAT1] (relation type not given).
  128221896 [MGAT1] is linked to 128207836 [MAN2]/128213111 [MAN2]/128228614 [MAN2] (relation type not given).
  128207836 [MAN2]/128213111 [MAN2]/128228614 [MAN2] is linked to 128211154 [MGAT2] (relation type not given).
  128210449 [glycoprotein 3-alpha-L-fucosyltransferase] group (128210449 [glycoprotein 3-alpha-L-fucosyltransferase], 128212328 [glycoprotein 3-alpha-L-fucosyltransferase], 128219567 [glycoprotein 3-alpha-L-fucosyltransferase], 128220802 [glycoprotein 3-alpha-L-fucosyltransferase], 128230796 [glycoprotein 3-alpha-L-fucosyltransferase]) is linked to 128242627 [HEXA_B] (relation type not given).

Other genes on the map:
  128222768: mannan polymerase II complex ANP1 subunit [K05533; EC 2.4.1.-]
  128242627: beta-hexosaminidase subunit beta-like isoform X1 [K12373; EC 3.2.1.52]

Modules complete in this genome:
  N-glycosylation by oligosaccharyltransferase (M00072)
